One subsystem of EMBL GEMs Pedobacter steynii DX4, a genome-scale metabolic model of Pedobacter steynii DX4: 15 reactions and 14 genes.
The model file names no subsystems; reactions are grouped by the subsystem or pathway that their identifiers have in BiGG, VMH, KEGG or MetaCyc, so a group may be only a fragment of its pathway.

1. 3-deoxy -D-manno-octulosonic -acid 8-phosphate synthase, EC 2.5.1.55
   D-Arabinose 5-phosphate + H2O + Phosphoenolpyruvate -> 3-Deoxy-D-manno-octulosonate 8-phosphate + Phosphate  (cytosol)
   Genes: WP_069381954.1

2. 3-deoxy-manno-octulosonate-8-phosphatase, EC 3.1.3.45
   H2O + 3-Deoxy-D-manno-octulosonate 8-phosphate -> 3-Deoxy-D-manno-2-octulosonate + Phosphate  (cytosol)
   Genes: WP_069379990.1

3. 3-deoxy-manno-octulosonate cytidylyltransferase, EC 2.7.7.38
   CTP + 3-Deoxy-D-manno-2-octulosonate -> CMP-3-deoxy-D-manno-octulosonate + Diphosphate  (cytosol)
   Genes: WP_069380628.1

4. 3-deoxy-D-manno-octulosonic acid transferase, EC 2.4.99.12
   CMP-3-deoxy-D-manno-octulosonate + 2,3,2'3'-Tetrakis(beta-hydroxymyristoyl)-D-glucosaminyl-1,6-beta-D-glucosamine 1,4'-bisphosphate -> CMP + H+ + KDO-lipid IV(A)  (cytosol)
   Genes: WP_069378847.1

5. 3-deoxy-D-manno-octulosonic acid transferase, EC 2.4.99.13
   CMP-3-deoxy-D-manno-octulosonate + KDO-lipid IV(A) -> CMP + H+ + KDO(2)-lipid IV(A)  (cytosol)
   Genes: WP_069378847.1

6. Endotoxin Synthesis (lauroyl transferase), EC 2.3.1.241
   Dodecanoyl-ACP (n-C12:0ACP) + KDO(2)-lipid IV(A) -> Acyl carrier protein + KDO(2)-lipid IV(A) with laurate  (cytosol)
   Genes: WP_069381124.1

7. UDP-N-acetylglucosamine acyltransferase, EC 2.3.1.129
   (R)-3-Hydroxytetradecanoyl-[acyl-carrier protein] + UDP-N-acetyl-D-glucosamine <-> Acyl carrier protein + UDP-3-O-(3-hydroxytetradecanoyl)-N-acetylglucosamine  (cytosol)
   Genes: WP_069378326.1 or (WP_008241990.1 and WP_069378326.1)

8. UDP-3-O-acetylglucosamine deacetylase, EC 3.5.1.108
   H2O + UDP-3-O-(3-hydroxytetradecanoyl)-N-acetylglucosamine -> Acetate + UDP-3-O-(3-hydroxytetradecanoyl)-D-glucosamine  (cytosol)
   Genes: WP_069378325.1

9. UDP-3-O-(3-hydroxymyristoyl)glucosamine acyltransferase, EC 2.3.1.191
   (R)-3-Hydroxytetradecanoyl-[acyl-carrier protein] + UDP-3-O-(3-hydroxytetradecanoyl)-D-glucosamine -> Acyl carrier protein + H+ + UDP-2,3-bis(3-hydroxytetradecanoyl)glucosamine  (cytosol)
   Genes: WP_069378324.1

10. Lipid A disaccaride synthase, EC 2.4.1.182
   2,3-Bis(3-hydroxytetradecanoyl)-beta-D-glucosaminyl 1-phosphate + UDP-2,3-bis(3-hydroxytetradecanoyl)glucosamine -> H+ + Lipid A Disaccharide + UDP  (cytosol)
   Genes: WP_069378919.1

11. Tetraacyldisaccharide 4'kinase, EC 2.7.1.130
   ATP + Lipid A Disaccharide -> ADP + H+ + 2,3,2'3'-Tetrakis(beta-hydroxymyristoyl)-D-glucosaminyl-1,6-beta-D-glucosamine 1,4'-bisphosphate  (cytosol)
   Genes: WP_069379661.1

12. UDP-sugar hydrolase, EC 3.6.1.54
   H2O + UDP-2,3-bis(3-hydroxytetradecanoyl)glucosamine -> 2 H+ + 2,3-Bis(3-hydroxytetradecanoyl)-beta-D-glucosaminyl 1-phosphate + UMP  (cytosol)
   Genes: WP_069378488.1

13. Endotoxin Synthesis (myristoyl transferase), EC 2.3.1.243
   KDO(2)-lipid IV(A) with laurate + Myristoyl-ACP (n-C14:0ACP) -> Acyl carrier protein + KDO(2)-lipid (A)  (cytosol)

14. Lipid A transport via ABC system (periplasm)
   ATP [cytosol] + H2O [cytosol] + KDO(2)-lipid (A) [cytosol] -> ADP [cytosol] + H+ [cytosol] + Phosphate [cytosol] + KDO(2)-lipid (A) [periplasm]
   Genes: WP_069377833.1 or WP_069379280.1

15. Lipid A transport via ABC system (periplasm to extracellular)
   ATP [cytosol] + H2O [cytosol] + KDO(2)-lipid (A) [periplasm] -> ADP [cytosol] + H+ [cytosol] + Phosphate [cytosol] + KDO(2)-lipid (A) [extracellular space]

Subsystem: Lipopolysaccharide Biosynthesis / Recycling